Organism: Gluconobacter aidae. Proteins placed by automatic annotation (unreviewed entries).

Member: preQ1 synthase (EC 1.7.1.13). Genes: queF (GFJ39_04095, A0A7X1SPL9)
  7-aminomethyl-7-carbaguanine + 2 NADP(+) = 7-cyano-7-carbaguanine + 2 NADPH + 3 H(+) [RHEA:13409]
Member: tRNA-guanosine(34) preQ1 transglycosylase (EC 2.4.2.29). Genes: tgt (GFJ39_10090, A0A7X1SQY4)
  7-aminomethyl-7-carbaguanine + guanosine(34) in tRNA = 7-aminomethyl-7-carbaguanosine(34) in tRNA + guanine [RHEA:24104]
Member: S-adenosylmethionine:tRNA ribosyltransferase-isomerase (EC 2.4.99.17). Genes: queA (GFJ39_10095, A0A7X1SQW5)
  7-aminomethyl-7-carbaguanosine(34) in tRNA + S-adenosyl-L-methionine = epoxyqueuosine(34) in tRNA + adenine + L-methionine + 2 H(+) [RHEA:32155]
Member: epoxyqueuosine reductase (EC 1.17.99.6). Genes: queG (GFJ39_10070, A0A7X1VNA0)
  epoxyqueuosine(34) in tRNA + AH2 = queuosine(34) in tRNA + A + H2O [RHEA:32159]

Pathway: tRNA-queuosine biosynthesis (trna modification) in Gluconobacter aidae.
